Pathway: Glycosphingolipid biosynthesis - ganglio series - Trifolium pratense (red clover)
KEGG pathway tpra00604
Organism: Trifolium pratense (red clover) (Eukaryotes > Plants > Eudicots > Pea family)
Genes are placed on KEGG's reference pathway by orthology. The organism may not use every step.
Class: Metabolism > Glycan biosynthesis and metabolism

[Reactions]
  GM1 => GM2. GM1 + H2O <=> GM2 + D-Galactose (R06010, EC 3.2.1.23). Catalysed by beta-galactosidase: 123894134.
  GM2 => GM3. GM2 + H2O <=> GM3 + N-Acetyl-D-galactosamine (R06004, EC 3.2.1.52). Catalysed by hexosaminidase: 123891527, 123898212, 123902635.
